Streptococcus agalactiae NCTC13947
==================================

Carbohydrate-active enzymes of this genome, by CAZy family (locus or protein name [GenBank protein]).
Taxonomy ID: 1311
Lineage: cellular organisms; Bacteria; Bacillati; Bacillota; Bacilli; Lactobacillales; Streptococcaceae; Streptococcus
Glycoside Hydrolases (GH) in 20 proteins; GlycosylTransferases (GT) in 35 proteins; Polysaccharide Lyases (PL) in 2 proteins; Carbohydrate Esterases (CE) in 3 proteins; Carbohydrate-Binding Modules (CBM) in 9 proteins

GH1 (2): NCTC13947_01052 (Bglh_1) [VEJ27756.1]; NCTC13947_01352 (Bglh_2) [VEJ28030.1]
GH2 (1): NCTC13947_01445 (UidA) [VEJ28121.1]
GH3 (1): NCTC13947_01438 (Nag3) [VEJ28114.1]
GH13 (3): NCTC13947_00333 (DexB) [VEJ27048.1]; NCTC13947_01435 [VEJ28111.1]; NCTC13947_01956 (TreA) [VEJ28591.1]
GH23 (1): NCTC13947_01085 [VEJ27788.1]
GH25 (1): NCTC13947_01387 [VEJ28065.1]
GH32 (1): NCTC13947_00526 (ScrB) [VEJ27240.1]
GH33 (1): NCTC13947_00325 (Nana_1) [VEJ27040.1]
GH73 (2): NCTC13947_00345 [VEJ27060.1]; NCTC13947_02059 (Lytg_2) [VEJ28687.1]
GH73+CBM50 (1): NCTC13947_01513 (Lytg_1) [VEJ28188.1]
GH77 (1): NCTC13947_00756 (MalQ) [VEJ27469.1]
GH88 (1): NCTC13947_00354 (UgL) [VEJ27069.1]
GHnc (1): NCTC13947_00076 (IsaA) [VEJ26795.1]
GT1 (3): NCTC13947_00980 (fragment) [VEJ27688.1]; NCTC13947_01471 [VEJ28147.1]; NCTC13947_00981 (fragment) [VEJ27689.1]
GT2 (11): NCTC13947_00719 (YfdH) [VEJ27432.1]; NCTC13947_00741 (Hyad_1) [VEJ27454.1]; NCTC13947_00660 (IcaA) [VEJ27373.1]; NCTC13947_00783 [VEJ27496.1]; NCTC13947_00983 (Hyad_2) [VEJ27691.1]; NCTC13947_00772 (SpsA) [VEJ27485.1]; NCTC13947_01706 (Kfoc_2) [VEJ28376.1]; NCTC13947_00780 [VEJ27493.1]; NCTC13947_00779 [VEJ27492.1]; NCTC13947_00984 (Kfoc_1) [VEJ27692.1]; NCTC13947_00773 (ArnC) [VEJ27486.1]
GT4 (5): NCTC13947_00748 (TagE) [VEJ27461.1]; NCTC13947_00771 [VEJ27484.1]; NCTC13947_01434 [VEJ28110.1]; NCTC13947_00784 (PimB) [VEJ27497.1]; NCTC13947_01433 (MgtA) [VEJ28109.1]
GT5 (1): NCTC13947_01287 (GlgA) [VEJ27969.1]
GT8 (5): NCTC13947_00749 [VEJ27462.1]; NCTC13947_00740 (Gspa_3) [VEJ27453.1]; NCTC13947_00739 (Gspa_2) [VEJ27452.1]; NCTC13947_00738 (Gspa_1) [VEJ27451.1]; NCTC13947_01331 (RfaJ) [VEJ28010.1]
GT28 (1): NCTC13947_01647 (MurG) [VEJ28318.1]
GT35 (1): NCTC13947_00757 (MalP) [VEJ27470.1]
GT51 (3): NCTC13947_00182 (Pona_1) [VEJ26900.1]; NCTC13947_01838 (Pbp1A) [VEJ28491.1]; NCTC13947_01989 (Pona_2) [VEJ28623.1]
GT100 (1): NCTC13947_00985 [VEJ27693.1]
GT101 (1): NCTC13947_00742 [VEJ27455.1]
GT113 (1): NCTC13947_00737 [VEJ27450.1]
GT119 (2): NCTC13947_01382 (FtsW) [VEJ28060.1]; NCTC13947_01568 (RodA) [VEJ28243.1]
PL12 (1): NCTC13947_00358 [VEJ27073.1]
CE4 (1): NCTC13947_01318 (XynD) [VEJ27998.1]
CE7 (1): NCTC13947_02133 (CaH) [VEJ28740.1]
CE9 (1): NCTC13947_01871 (NagA) [VEJ28523.1]
CBM41+CBM41+CBM48+GH13 (1): NCTC13947_00934 (AmyX) [VEJ27642.1]
CBM41+CBM48+GH13 (1): NCTC13947_01291 (PulA) [VEJ27973.1]
CBM48+GH13 (1): NCTC13947_01290 (GlgB) [VEJ27972.1]
CBM50 (2): NCTC13947_00075 (CwlS) [VEJ26794.1]; NCTC13947_02142 [VEJ28749.1]
CBM70+PL8 (1): NCTC13947_00953 (HylB) [VEJ27661.1]